A KEGG organism pathway
Organism: Fusarium pseudograminearum (Eukaryotes > Fungi > Ascomycetes > Sordariomycetes)
Genes are placed on KEGG's reference pathway by orthology. The organism may not use every step.

Reaction sequence 1
(1) Dolichyl phosphate => N-Acetyl-D-glucosaminyldiphosphodolichol. UDP-N-acetyl-alpha-D-glucosamine + Dolichyl phosphate <=> UMP + N-Acetyl-D-glucosaminyldiphosphodolichol (R05969, EC 2.7.8.15). Catalysed by UDP-N-acetylglucosamine--dolichyl-phosphate N-acetylglucosaminephosphotransferase: FPSE_05860.
(2) N-Acetyl-D-glucosaminyldiphosphodolichol => N,N'-Chitobiosyldiphosphodolichol. UDP-N-acetyl-D-glucosamine + N-Acetyl-D-glucosaminyldiphosphodolichol <=> UDP + N,N'-Chitobiosyldiphosphodolichol (R05970, EC 2.4.1.141). Catalysed by beta-1,4-N-acetylglucosaminyltransferase: FPSE_03853; beta-1,4-N-acetylglucosaminyltransferase: FPSE_11508.
(3) N,N'-Chitobiosyldiphosphodolichol => (GlcNAc)2 (Man)1 (PP-Dol)1. GDP-D-mannose + N,N'-Chitobiosyldiphosphodolichol <=> GDP + G00003 (R05972, EC 2.4.1.142). Catalysed by beta-1,4-mannosyltransferase: FPSE_05911.
(4) (GlcNAc)2 (Man)1 (PP-Dol)1 => (GlcNAc)2 (Man)2 (PP-Dol)1. GDP-D-mannose + G00003 <=> GDP + G00004 (R05973, EC 2.4.1.132). Catalysed by alpha-1,3/alpha-1,6-mannosyltransferase: FPSE_09750.
(5) (GlcNAc)2 (Man)2 (PP-Dol)1 => (GlcNAc)2 (Man)3 (PP-Dol)1. GDP-D-mannose + G00004 <=> GDP + G00005 (R06238, EC 2.4.1.257). Catalysed by alpha-1,3/alpha-1,6-mannosyltransferase: FPSE_09750.
(6) (GlcNAc)2 (Man)3 (PP-Dol)1 => (GlcNAc)2 (Man)4 (PP-Dol)1. G00005 + GDP-D-mannose <=> G10526 + GDP (R06127, EC 2.4.1.131). Catalysed by alpha-1,2-mannosyltransferase: FPSE_09846.
(7) (GlcNAc)2 (Man)4 (PP-Dol)1 => (GlcNAc)2 (Man)5 (PP-Dol)1. G10526 + GDP-D-mannose <=> G00006 + GDP (R06128, EC 2.4.1.131). Catalysed by alpha-1,2-mannosyltransferase: FPSE_09846.
(8) (GlcNAc)2 (Man)5 (PP-Dol)1 => (GlcNAc)2 (Man)6 (PP-Dol)1. Dolichyl phosphate D-mannose + G00006 <=> Dolichyl phosphate + G10595 (R06258, EC 2.4.1.258). Catalysed by alpha-1,3-mannosyltransferase: FPSE_05935.
(9) (GlcNAc)2 (Man)6 (PP-Dol)1 => (GlcNAc)2 (Man)7 (PP-Dol)1. Dolichyl phosphate D-mannose + G10595 <=> Dolichyl phosphate + G10596 (R06259, EC 2.4.1.259). Catalysed by alpha-1,2-mannosyltransferase: FPSE_07250.
(10) (GlcNAc)2 (Man)7 (PP-Dol)1 => (GlcNAc)2 (Man)8 (PP-Dol)1. Dolichyl phosphate D-mannose + G10596 <=> Dolichyl phosphate + G10597 (R06260, EC 2.4.1.260). Catalysed by alpha-1,6-mannosyltransferase: FPSE_01776.
(11) (GlcNAc)2 (Man)8 (PP-Dol)1 => (GlcNAc)2 (Man)9 (PP-Dol)1. Dolichyl phosphate D-mannose + G10597 <=> Dolichyl phosphate + G00007 (R06261, EC 2.4.1.261). Catalysed by alpha-1,2-mannosyltransferase: FPSE_07250.
(12) From the substrate of step 1: Dolichyl phosphate => Dolichyl beta-D-glucosyl phosphate. UDP-glucose + Dolichyl phosphate <=> UDP + Dolichyl beta-D-glucosyl phosphate (R01005, EC 2.4.1.117). Catalysed by dolichyl-phosphate beta-glucosyltransferase: FPSE_02574.
(13) Dolichyl beta-D-glucosyl phosphate + (GlcNAc)2 (Man)9 (PP-Dol)1 => (Glc)1 (GlcNAc)2 (Man)9 (PP-Dol)1. Dolichyl D-glucosyl phosphate + G00007 <=> Dolichyl phosphate + G10598 (R06262, EC 2.4.1.267). Catalysed by alpha-1,3-glucosyltransferase: FPSE_06198.
(14) (Glc)1 (GlcNAc)2 (Man)9 (PP-Dol)1 => (Glc)2 (GlcNAc)2 (Man)9 (PP-Dol)1. Dolichyl D-glucosyl phosphate + G10598 <=> Dolichyl phosphate + G10599 (R06263, EC 2.4.1.265). Catalysed by alpha-1,3-glucosyltransferase: FPSE_08649.
(15) (Glc)2 (GlcNAc)2 (Man)9 (PP-Dol)1 => (Glc)3 (GlcNAc)2 (Man)9 (PP-Dol)1. Dolichyl D-glucosyl phosphate + G10599 <=> Dolichyl phosphate + G00008 (R06264, EC 2.4.1.256). Catalysed by alpha-1,2-glucosyltransferase: FPSE_04272.

Reaction sequence 2
(1) (Glc)3 (GlcNAc)2 (Man)9 (Asn)1 => (Glc)2 (GlcNAc)2 (Man)9 (Asn)1. H2O + G00009 <=> beta-D-Glucose + G00171 (R05979, EC 3.2.1.106). Catalysed by mannosyl-oligosaccharide glucosidase: FPSE_07274.
(2) (Glc)2 (GlcNAc)2 (Man)9 (Asn)1 => (Glc)1 (GlcNAc)2 (Man)9 (Asn)1. H2O + G00171 <=> D-Glucose + G00010 (R05980, EC 3.2.1.207). Catalysed by mannosyl-oligosaccharide alpha-1,3-glucosidase: FPSE_03005.
(3) (Glc)1 (GlcNAc)2 (Man)9 (Asn)1 => (GlcNAc)2 (Man)9 (Asn)1. H2O + G00010 <=> D-Glucose + G00011 (R05981, EC 3.2.1.207). Catalysed by mannosyl-oligosaccharide alpha-1,3-glucosidase: FPSE_03005.
(4) (GlcNAc)2 (Man)9 (Asn)1 => (GlcNAc)2 (Man)8 (Asn)1. H2O + G00011 <=> D-Mannose + G10694 (R06722, EC 3.2.1.209). Catalysed by endoplasmic reticulum Man9GlcNAc2 1,2-alpha-mannosidase: FPSE_04518, FPSE_04589.
(5) (GlcNAc)2 (Man)8 (Asn)1 => (GlcNAc)2 (Man)5 (Asn)1. G10694 + 3 H2O <=> G00012 + 3 D-Mannose (R12479, EC 3.2.1.113). Catalysed by mannosyl-oligosaccharide alpha-1,2-mannosidase: FPSE_01022, FPSE_03108, FPSE_03954, FPSE_04712, FPSE_05354, FPSE_05387.

Further reactions
- (GlcNAc)4 (Man)3 (Asn)1 => (GlcNAc)5 (Man)3 (Asn)1. UDP-N-acetyl-D-glucosamine + G00015 <=> UDP + G00019 (R05986, EC 2.4.1.144). Catalysed by beta-1,4-mannosyl-glycoprotein beta-1,4-N-acetylglucosaminyltransferase: FPSE_06217.
- (Glc)3 (GlcNAc)2 (Man)9 (PP-Dol)1 + Protein asparagine => Dolichyl diphosphate + (Glc)3 (GlcNAc)2 (Man)9 (Asn)1. Protein asparagine + G00008 <=> Dolichyl diphosphate + G00009 (R05976, EC 2.4.99.18). Catalysed by dolichyl-diphosphooligosaccharide---protein glycosyltransferase subunit 4: FPSE_10158; dolichyl-diphosphooligosaccharide---protein glycosyltransferase: FPSE_00093; dolichyl-diphosphooligosaccharide---protein glycosyltransferase subunit 1 (ribophorin I): FPSE_04404; dolichyl-diphosphooligosaccharide---protein glycosyltransferase subunit DAD1/OST2: FPSE_02691; dolichyl-diphosphooligosaccharide---protein glycosyltransferase subunit 3/6: FPSE_10212; dolichyl-diphosphooligosaccharide---protein glycosyltransferase subunit DDOST/WBP1: FPSE_06933.
- GDP-mannose + Dolichyl phosphate => Dolichyl phosphate D-mannose. GDP-mannose + Dolichyl phosphate <=> GDP + Dolichyl phosphate D-mannose (R01009, EC 2.4.1.83). Catalysed by dolichol-phosphate mannosyltransferase: FPSE_05234; dolichol phosphate-mannose biosynthesis regulatory protein: FPSE_03167; dolichol-phosphate mannosyltransferase subunit 3: FPSE_09532.
- Dolichyl diphosphate => Dolichyl phosphate. Dolichyl diphosphate + H2O <=> Dolichyl phosphate + Orthophosphate (R01004, EC 3.6.1.43). Catalysed by dolichyldiphosphatase: FPSE_04119.
- Polyprenol => Dolichol. Dolichol + NADP+ <=> Polyprenol + NADPH + H+ (R12299, EC 1.3.1.94). Catalysed by 3-oxo-5-alpha-steroid 4-dehydrogenase 3 / polyprenol reductase: FPSE_00195.
- ditrans,polycis-Polyprenal => Dolichal. Dolichal + NADP+ <=> ditrans,polycis-Polyprenal + NADPH + H+ (R13444, EC 1.3.1.94). Catalysed by 3-oxo-5-alpha-steroid 4-dehydrogenase 3 / polyprenol reductase: FPSE_00195.

Interactions and regulation (reference wiring, genes placed by orthology)
- Key: -> activation, -| inhibition, => induced expression, =| repressed expression, --- binding, -+- dissociation, ..> indirect effect, -/- lost interaction, ... state change.
- FPSE_04518 [MAN1B]/FPSE_04589 [MAN1B] is linked to FPSE_01022 [MAN1A_C] group (FPSE_01022 [MAN1A_C], FPSE_03108 [MAN1A_C], FPSE_03954 [MAN1A_C], FPSE_04712 [MAN1A_C], FPSE_05354 [MAN1A_C], FPSE_05387 [MAN1A_C]) (relation type not given)

This pathway is N-Glycan biosynthesis - Fusarium pseudograminearum.
KEGG pathway fpu00510
Class: Metabolism > Glycan biosynthesis and metabolism

Modules complete in this genome
- N-glycan precursor biosynthesis (M00055)
- N-glycan precursor trimming (M00073)
